Organism: Malus domestica
Source: MapMan bin assignment (PLAZA 5.0)

Genes assigned to this bin (2):
- MD09G1144600
- MD17G1131200

MapMan bin: Coenzyme metabolism > tetrapyrrol biosynthesis > protoporphyrin IX formation > coproporphyrinogen III oxidase activities > oxygen-dependent coproporphyrinogen III oxidase (HemF)
Identifier: 7.12.4.2.1
Parent bin: Coenzyme metabolism > tetrapyrrol biosynthesis > protoporphyrin IX formation > coproporphyrinogen III oxidase activities
